Organism: Upupa epops. Proteins placed by automatic annotation (unreviewed entries).

Member: small monomeric GTPase (EC 3.6.5.2). Genes: Rab40c (UPUEPO_R02995, A0A7K6ALF4), Rab40b (UPUEPO_R06423, A0A7K6AMF9)
  GTP + H2O = GDP + phosphate + H(+) [RHEA:19669]
Member: non-specific serine/threonine protein kinase (EC 2.7.11.1). Genes: Dcaf1 (UPUEPO_R11521, A0A7K6B882)
  L-threonyl-[protein] + ATP = O-phospho-L-threonyl-[protein] + ADP + H(+) [RHEA:46608]
  L-seryl-[protein] + ATP = O-phospho-L-seryl-[protein] + ADP + H(+) [RHEA:17989]
Other members. Genes: Asb2 (UPUEPO_R11093, A0A7K6AG93), Sh3rf1 (UPUEPO_R13907, A0A7K6AG95), Spop (UPUEPO_R13268, A0A7K6AGM9), Rnf182_0 (UPUEPO_R03499, A0A7K6AHQ7), Rnf138 (UPUEPO_R11169, A0A7K6AI48), Fbxo32 (UPUEPO_R00533, A0A7K6AIC1), Traf6 (UPUEPO_R12732, A0A7K6AIC2), Rnf114 (UPUEPO_R01944, A0A7K6AID2), Rnf20 (UPUEPO_R08371, A0A7K6AII2), Klhl22 (UPUEPO_R02291, A0A7K6AIK3), Asb6 (UPUEPO_R12101, A0A7K6AJA4), Dtx4 (UPUEPO_R00328, A0A7K6AKD9), Wsb1 (UPUEPO_R12230, A0A7K6AKW1), Socs1_0 (UPUEPO_R05518, A0A7K6AKY0), Klhl21 (UPUEPO_R10452, A0A7K6ALW8), Ubr3 (UPUEPO_R08446, A0A7K6AN78), Spsb3 (UPUEPO_R03006, A0A7K6AND5), Cbl (UPUEPO_R01191, A0A7K6ANX9), Ddb1 (UPUEPO_R11298, A0A7K6APA6), Socs5 (UPUEPO_R00985, A0A7K6AQ47), Cish (UPUEPO_R02766, A0A7K6AQ85), Hectd1 (UPUEPO_R10951, A0A7K6AQP0), Trip12 (UPUEPO_R13110, A0A7K6AR81), Rad18 (UPUEPO_R01088, A0A7K6ARA3), Wsb2 (UPUEPO_R08352, A0A7K6ARC9), Chfr (UPUEPO_R09167, A0A7K6ARM8), Nedd4 (UPUEPO_R08220, A0A7K6ARU8), Fbxo45 (UPUEPO_R09597, A0A7K6ARY9), Socs6 (UPUEPO_R08094, A0A7K6ARZ3), Asb7 (UPUEPO_R07649, A0A7K6AS08), Mkrn1_1 (UPUEPO_R07812, A0A7K6ASU5), Asb3 (UPUEPO_R02890, A0A7K6AT48), Siah3 (UPUEPO_R05939, A0A7K6ATZ6), Uba6 (UPUEPO_R06096, A0A7K6AUJ9), Kctd21 (UPUEPO_R00857, A0A7K6AV74), Asb4 (UPUEPO_R06076, A0A7K6AVI9), Asb11 (UPUEPO_R02098, A0A7K6AVX1), Uba1 (UPUEPO_R01339, A0A7K6AWJ0), Fbxo43 (UPUEPO_R07308, A0A7K6AWT9), Asb9 (UPUEPO_R02095, A0A7K6AWZ7), Asb13 (UPUEPO_R02734, A0A7K6AY03), Asb10 (UPUEPO_R04310, A0A7K6AYF6), Rnf166 (UPUEPO_R11642, A0A7K6AYZ3), Rnf152 (UPUEPO_R13996, A0A7K6AZD5), Rnf2 (UPUEPO_R09357, A0A7K6AZF7), Klhl25 (UPUEPO_R09572, A0A7K6AZM5), Cbll1 (UPUEPO_R06046, A0A7K6AZT8), Mylip (UPUEPO_R07553, A0A7K6B1H8), Dnah12 (UPUEPO_R01760, A0A7K6B1U9), Siah2 (UPUEPO_R01592, A0A7K6B205), Tiparp (UPUEPO_R06163, A0A7K6B3B2), Fbxo31 (UPUEPO_R06352, A0A7K6B3T9), Anapc2 (UPUEPO_R01812, A0A7K6B479), March11 (UPUEPO_R05930, A0A7K6B4I9), Asb15 (UPUEPO_R08163, A0A7K6B4P4), Mib2 (UPUEPO_R01146, A0A7K6B4Q3), Fbxo25 (UPUEPO_R00919, A0A7K6B552), Socs4 (UPUEPO_R09230, A0A7K6B5U0), Cblb (UPUEPO_R12299, A0A7K6B682), Siah1 (UPUEPO_R06843, A0A7K6B6Q1), Ubac1 (UPUEPO_R03218, A0A7K6B6R1), Mycbp2 (UPUEPO_R07771, A0A7K6B7P3), Klhl36 (UPUEPO_R03208, A0A7K6B7P9), Socs3 (UPUEPO_R04430, A0A7K6B7T4), Znrf3 (UPUEPO_R02401, A0A7K6B7W0), Dtx1 (UPUEPO_R09689, A0A7K6B847), Asb1 (UPUEPO_R05128, A0A7K6B8U5), Uhrf2 (UPUEPO_R06855, A0A7K6B8W8), Ubr2 (UPUEPO_R08165, A0A7K6B9F3), Dtx3l_0 (UPUEPO_R11879, A0A7K6B9M1), Tulp4 (UPUEPO_R10441, A0A7K6B9R8), Fbxo5 (UPUEPO_R10873, A0A7K6BAC0), Rnf182_1 (UPUEPO_R06028, A0A7K6BAH9), Asb5 (UPUEPO_R05159, A0A7K6BAK1), Crbn (UPUEPO_R11190, A0A7K6BAT3), Rnf43 (UPUEPO_R04501, A0A7K6BAZ1), Nedd4l (UPUEPO_R04599, A0A7K6BAZ8), Hecw1 (UPUEPO_R06220, A0A7K6BB38), Rnf146 (UPUEPO_R11024, A0A7K6BB48), Dcaf13 (UPUEPO_R02324, A0A7K6BBC3), Ube4a (UPUEPO_R10211, A0A7K6BBC8), Dtx3 (UPUEPO_R14506, A0A7K6BBF2), Neurl2 (UPUEPO_R09173, A0A7K6BBH5), Asb18 (UPUEPO_R12528, A0A7K6BBI2), Ltn1_1 (UPUEPO_R09429, A0A7K6BCH7), Ltn1_0 (UPUEPO_R09428, A0A7K6BCM5), Cul3 (UPUEPO_R07734, A0A7K6BCN7), Ube4b (UPUEPO_R11663, A0A7K6BCW0), Klhl3 (UPUEPO_R11128, A0A7K6BDZ0), Rnf2a (UPUEPO_R11205, A0A7K6BE89), Asb12 (UPUEPO_R06369, A0A7K6BF31), Cul1 (UPUEPO_R05642, A0A7K6BFA3), Smurf1 (UPUEPO_R03340, A0A7K6BFL9), Klhl15 (UPUEPO_R06690, A0A7K6BFS4), Mib1 (UPUEPO_R06124, A0A7K6BGF1), Rnf185 (UPUEPO_R01620, A0A7K6BGQ0), Ifi35_1 (UPUEPO_R15150, A0A7K6BH36), Cul4a (UPUEPO_R00189, A0A7K6BHA4), Spsb1 (UPUEPO_R02579, A0A7K6BHN2), Dtx3l_1 (UPUEPO_R13135, A0A7K6BI79), Anapc16 (UPUEPO_R01975, A0A7K6BK74), Klhl17 (UPUEPO_R12401, A0A7K6BKA1), Smurf2 (UPUEPO_R07180, A0A7K6BKL3)

Pathway: protein ubiquitination (protein modification) in Upupa epops.
